Organism: Brachypodium distachyon
Source: MapMan bin assignment (PLAZA 5.0)

Genes assigned to this bin (4):
- LOC100826385 (mitochondrial import inner membrane translocase subunit TIM23-1)
- LOC100834727 (mitochondrial import inner membrane translocase subunit TIM23-1)
- LOC100835079 (mitochondrial import inner membrane translocase subunit TIM23-2)
- LOC100846424 (mitochondrial import inner membrane translocase subunit TIM23-3)

MapMan bin: Protein translocation > mitochondrion > inner mitochondrion membrane TIM translocation system > component Tim23
Identifier: 23.2.3.5
Parent bin: Protein translocation > mitochondrion > inner mitochondrion membrane TIM translocation system
